Glycerol degradation via glycerol kinase pathway in Didymodactylos carnosus

Class: Polyol metabolism. Proteins placed by automatic annotation (unreviewed entries).

Other members. Genes: GPM918_LOCUS2468 (A0A813RH94), GPM918_LOCUS20297 (A0A814REW5)
